Organism: Dryobates pubescens. Proteins placed by automatic annotation (unreviewed entries).

Member: phosphatidylinositol-4,5-bisphosphate 3-kinase (EC 2.7.1.153). Genes: N307_05300 (A0A093GHE1)
  a 1,2-diacyl-sn-glycero-3-phospho-(1D-myo-inositol-4,5-bisphosphate) + ATP = a 1,2-diacyl-sn-glycero-3-phospho-(1D-myo-inositol-3,4,5-trisphosphate) + ADP + H(+) [RHEA:21292]
Member: phosphatidylinositol-4,5-bisphosphate 3-kinase (EC 2.7.1.153); phosphatidylinositol 3-kinase (EC 2.7.1.137). Genes: N307_01462 (A0A093GPR6)
  a 1,2-diacyl-sn-glycero-3-phospho-(1D-myo-inositol-4,5-bisphosphate) + ATP = a 1,2-diacyl-sn-glycero-3-phospho-(1D-myo-inositol-3,4,5-trisphosphate) + ADP + H(+) [RHEA:21292]
  a 1,2-diacyl-sn-glycero-3-phospho-(1D-myo-inositol) + ATP = a 1,2-diacyl-sn-glycero-3-phospho-(1D-myo-inositol-3-phosphate) + ADP + H(+) [RHEA:12709]
  1-octadecanoyl-2-(5Z,8Z,11Z,14Z)-eicosatetraenoyl-sn-glycero-3-phospho-1D-myo-inositol 4,5-bisphosphate + ATP = 1-octadecanoyl-2-(5Z,8Z,11Z,14Z-eicosatetraenoyl)-sn-glycero-3-phospho-(1D-myo-inositol 3,4,5-triphosphate) + ADP + H(+) [RHEA:43396]
Member: phosphatidylinositol-4,5-bisphosphate 3-kinase (EC 2.7.1.153); non-specific serine/threonine protein kinase (EC 2.7.11.1); phosphatidylinositol 3-kinase (EC 2.7.1.137); phosphatidylinositol-4-phosphate 3-kinase (EC 2.7.1.154). Genes: N307_06187 (A0A093GNU8)
  a 1,2-diacyl-sn-glycero-3-phospho-(1D-myo-inositol-4,5-bisphosphate) + ATP = a 1,2-diacyl-sn-glycero-3-phospho-(1D-myo-inositol-3,4,5-trisphosphate) + ADP + H(+) [RHEA:21292]
  L-seryl-[protein] + ATP = O-phospho-L-seryl-[protein] + ADP + H(+) [RHEA:17989]
  a 1,2-diacyl-sn-glycero-3-phospho-(1D-myo-inositol) + ATP = a 1,2-diacyl-sn-glycero-3-phospho-(1D-myo-inositol-3-phosphate) + ADP + H(+) [RHEA:12709]
  a 1,2-diacyl-sn-glycero-3-phospho-(1D-myo-inositol 4-phosphate) + ATP = a 1,2-diacyl-sn-glycero-3-phospho-(1D-myo-inositol-3,4-bisphosphate) + ADP + H(+) [RHEA:18373]
Member: phosphatidylinositol-4,5-bisphosphate 3-kinase (EC 2.7.1.153); non-specific serine/threonine protein kinase (EC 2.7.11.1). Genes: N307_06237 (A0A093GUX3)
  a 1,2-diacyl-sn-glycero-3-phospho-(1D-myo-inositol-4,5-bisphosphate) + ATP = a 1,2-diacyl-sn-glycero-3-phospho-(1D-myo-inositol-3,4,5-trisphosphate) + ADP + H(+) [RHEA:21292]
  L-seryl-[protein] + ATP = O-phospho-L-seryl-[protein] + ADP + H(+) [RHEA:17989]
  1-octadecanoyl-2-(5Z,8Z,11Z,14Z)-eicosatetraenoyl-sn-glycero-3-phospho-1D-myo-inositol 4,5-bisphosphate + ATP = 1-octadecanoyl-2-(5Z,8Z,11Z,14Z-eicosatetraenoyl)-sn-glycero-3-phospho-(1D-myo-inositol 3,4,5-triphosphate) + ADP + H(+) [RHEA:43396]

Pathway: phosphatidylinositol phosphate biosynthesis (phospholipid metabolism) in Dryobates pubescens.
